Organism: Companilactobacillus alimentarius DSM 20249. Proteins placed by automatic annotation (unreviewed entries).

Member: N-acetylmuramic acid 6-phosphate etherase (EC 4.2.1.126). Genes: murQ (LA20249_07810, A0A2K9HI76)
  N-acetyl-D-muramate 6-phosphate + H2O = N-acetyl-D-glucosamine 6-phosphate + (R)-lactate [RHEA:26410]

Pathway: N-acetylmuramate degradation (amino-sugar metabolism) in Companilactobacillus alimentarius DSM 20249.
